Gluconeogenesis in Dickeya parazeae Ech586

Class: Carbohydrate biosynthesis. Proteins placed by automatic annotation (unreviewed entries).

Member: fructose-bisphosphatase (EC 3.1.3.11). Genes: fbp (Dd586_3636, D2BX91)
  beta-D-fructose 1,6-bisphosphate + H2O = beta-D-fructose 6-phosphate + phosphate [RHEA:11064]
Member: pyruvate, water dikinase (EC 2.7.9.2). Genes: Dd586_1650 (D2BXR2)
  pyruvate + ATP + H2O = phosphoenolpyruvate + AMP + phosphate + 2 H(+) [RHEA:11364]
Member: glucose-6-phosphate isomerase (EC 5.3.1.9). Genes: pgi (Dd586_3686, D2BXE1)
  alpha-D-glucose 6-phosphate = beta-D-fructose 6-phosphate [RHEA:11816]
Member: triose-phosphate isomerase (EC 5.3.1.1). Genes: tpiA (Dd586_3950, D2BYX3)
  D-glyceraldehyde 3-phosphate = dihydroxyacetone phosphate [RHEA:18585]
Member: phosphoenolpyruvate carboxykinase (ATP) (EC 4.1.1.49). Genes: pckA (Dd586_3814, D2BY52)
  oxaloacetate + ATP = phosphoenolpyruvate + ADP + CO2 [RHEA:18617]
